FoF1-type ATP synthase in Candidatus Tenderia electrophaga

Genome GCA_001447805.1 (Gammaproteobacteria); 10 of 12 orthologous groups present.

- AtpA, FoF1-type ATP synthase, alpha subunit (COG0056; EC 7.1.2.2): Tel_12410 (ALP54860.1, 510 aa), Tel_14575 (ALP54269.1, 513 aa)
- AtpD, FoF1-type ATP synthase, beta subunit (COG0055; EC 7.1.2.2): Tel_12370 (ALP53865.1, 483 aa), Tel_14585 (ALP54271.1, 461 aa)
- AtpG, FoF1-type ATP synthase, gamma subunit (COG0224; EC 7.1.2.2): Tel_12415 (ALP53873.1, 297 aa), Tel_14580 (ALP54270.1, 287 aa)
- AtpH, FoF1-type ATP synthase, delta subunit (COG0712; EC 7.1.2.2): Tel_14570 (ALP54268.1, 178 aa)
- AtpC, FoF1-type ATP synthase, epsilon subunit (COG0355; EC 7.1.2.2): Tel_12375 (ALP53866.1, 131 aa), Tel_14590 (ALP54272.1, 141 aa)
- AtpB, FoF1-type ATP synthase, membrane subunit a (COG0356; EC 7.1.2.2): Tel_12395 (ALP53870.1, 245 aa), Tel_14555 (ALP54265.1, 280 aa)
- AtpF, FoF1-type ATP synthase, membrane subunit b or b' (COG0711; EC 7.1.2.2): Tel_12405 (ALP53872.1, 252 aa), Tel_14565 (ALP54267.1, 156 aa)
- AtpE, FoF1-type ATP synthase, membrane subunit c/Archaeal/vacuolar-type H+-ATPase, subunit K (COG0636; EC 7.1.2.2): Tel_12400 (ALP53871.1, 91 aa), Tel_14560 (ALP54266.1, 96 aa)
- AtpZ, FoF1-type ATP synthase AtpZ/Atp1/AtpQ subunit, putative Ca2+/Mg2+ transporter (COG5336; EC 7.1.2.2): Tel_14545 (ALP54263.1, 66 aa)
- AtpR, Na+-translocating membrane ATPase (N-ATPase) assembly subunit AtpR (COG5757; EC 7.1.2.2): Tel_12390 (ALP53869.1, 101 aa)
Not found in this genome: AtpI (COG3312), Atp1 (COG5756)
